Organism: Danio rerio

Inferred computationally, by protein orthology, from the curated human pathway; names of forms and residue numbers follow that pathway's proteins.

Steps in order:

1. Formation of eIF2:GDP:eIF2B intermediate
Reaction: eIF2:GDP + eIF2B subunits complex => eIF2:GDP: eIF2B
Takes place in: cytosol
Where:
  eIF2:GDP = complex of GDP, EIF2S1:EIF2S2:EIF2S3
  EIF2S1:EIF2S2:EIF2S3 = complex of eif2s1b, EIF2S3, EIF2S2
  eIF2B subunits complex = complex of EIF2B5, EIF2B3, EIF2B2, EIF2B1, Ghost homologue of EIF2B4
  eIF2:GDP: eIF2B = complex of GDP, eIF2B subunits complex, EIF2S1:EIF2S2:EIF2S3
References, PMID: 2491852, 3356695
Followed by: step 2

2. eIF2 activation
Reaction: eIF2:GDP: eIF2B + GTP => GDP + eIF2:GTP + eIF2B subunits complex
Takes place in: cytosol
Enzyme or catalyst: eIF2B subunits complex, translation initiation factor activity
Where:
  eIF2:GTP = complex of GTP, EIF2S1:EIF2S2:EIF2S3
References, PMID: 2491852, 3356695
Leads on, in another pathway, to: Met-tRNAi binds to eIF2:GTP to form the ternary complex

Members (7): eif2b1, eif2b2, eif2b3, eif2b5, eif2s1b, eif2s2, eif2s3

Pathway: Recycling of eIF2:GDP
Reactome R-DRE-72731

Parent pathway: Cap-dependent Translation Initiation

References, PMID: 7063012